L-arginine biosynthesis in Mycetocola tolaasinivorans

Class: Amino-acid biosynthesis. Proteins placed by automatic annotation (unreviewed entries).

Sub-pathway: N(2)-acetyl-L-ornithine from L-glutamate
Step 1 of 4: amino-acid N-acetyltransferase (EC 2.3.1.1); glutamate N-acetyltransferase (EC 2.3.1.35). Genes: argJ (D9V32_08235, A0A3L7A9S2)
  L-glutamate + acetyl-CoA = N-acetyl-L-glutamate + CoA + H(+) [RHEA:24292]
  N(2)-acetyl-L-ornithine + L-glutamate = N-acetyl-L-glutamate + L-ornithine [RHEA:15349]
Step 2 of 4: acetylglutamate kinase (EC 2.7.2.8). Genes: argB (D9V32_08240, A0A3L7A720)
  N-acetyl-L-glutamate + ATP = N-acetyl-L-glutamyl 5-phosphate + ADP [RHEA:14629]
Step 3 of 4: N-acetyl-gamma-glutamyl-phosphate reductase (EC 1.2.1.38). Genes: argC (D9V32_08230, A0A3L7A978)
  N-acetyl-L-glutamate 5-semialdehyde + phosphate + NADP(+) = N-acetyl-L-glutamyl 5-phosphate + NADPH + H(+) [RHEA:21588]
Step 4 of 4: acetylornithine transaminase (EC 2.6.1.11). Genes: argD (D9V32_08245, A0A3L7A7J5)
  N(2)-acetyl-L-ornithine + 2-oxoglutarate = N-acetyl-L-glutamate 5-semialdehyde + L-glutamate [RHEA:18049]

Sub-pathway: carbamoyl phosphate from bicarbonate
Step 1 of 1: carbamoyl-phosphate synthase (glutamine-hydrolyzing) (EC 6.3.5.5). Genes: carA (D9V32_05340, A0A3L7AA22)
  hydrogencarbonate + L-glutamine + 2 ATP + H2O = carbamoyl phosphate + L-glutamate + 2 ADP + phosphate + 2 H(+) [RHEA:18633]
  L-glutamine + H2O = L-glutamate + NH4(+) [RHEA:15889]
Step 1 of 1: carbamoyl-phosphate synthase (glutamine-hydrolyzing) (EC 6.3.5.5); carbamoyl-phosphate synthase (ammonia) (EC 6.3.4.16). Genes: carB (D9V32_05335, A0A3L7A9H6)
  hydrogencarbonate + L-glutamine + 2 ATP + H2O = carbamoyl phosphate + L-glutamate + 2 ADP + phosphate + 2 H(+) [RHEA:18633]
  hydrogencarbonate + NH4(+) + 2 ATP = carbamoyl phosphate + 2 ADP + phosphate + 2 H(+) [RHEA:18029]

Sub-pathway: L-arginine from L-ornithine and carbamoyl phosphate
Step 2 of 3: argininosuccinate synthase (EC 6.3.4.5). Genes: argG (D9V32_12605, A0A3L7A2K2)
  L-citrulline + L-aspartate + ATP = 2-(N(omega)-L-arginino)succinate + AMP + diphosphate + H(+) [RHEA:10932]
Step 3 of 3: argininosuccinate lyase (EC 4.3.2.1). Genes: argH (D9V32_08260, A0A3L7A7K8)
  2-(N(omega)-L-arginino)succinate = fumarate + L-arginine [RHEA:24020]
